Organism: Tripterygium wilfordii
Source: MapMan bin assignment (PLAZA 5.0)

Genes assigned to this bin (1):
- TWI53G1845

MapMan bin: Cell cycle organisation > mitosis and meiosis > meiotic recombination > meiotic double strand break processing > MRE11-RAD50-NBS1 (MRN) complex > component RAD50
Identifier: 13.3.5.3.1.2
Parent bin: Cell cycle organisation > mitosis and meiosis > meiotic recombination > meiotic double strand break processing > MRE11-RAD50-NBS1 (MRN) complex
